Redox homeostasis > glutathione-based redox regulation > glutathione degradation > gamma-glutamyl cyclotransferase
Brassica napus, MapMan bin assignment (PLAZA 5.0)

Identifier: 10.3.2.1
Parent bin: Redox homeostasis > glutathione-based redox regulation > glutathione degradation

Genes assigned to this bin (10):
A01p07010, A06p36720, A08p18740, A09p05920, A10p07340, C01p07740, C03p88120, C06p00780, C07p41820, C09p06500
